Organism: Vagococcus salmoninarum. Proteins placed by automatic annotation (unreviewed entries).

Sub-pathway: (4-hydroxyphenyl)pyruvate from prephenate (NAD(+) route)
Step 1 of 1: prephenate dehydrogenase (EC 1.3.1.12). Genes: CBF35_12890 (A0A429ZFN5)
  prephenate + NAD(+) = 3-(4-hydroxyphenyl)pyruvate + CO2 + NADH [RHEA:13869]

Pathway: L-tyrosine biosynthesis (amino-acid biosynthesis) in Vagococcus salmoninarum.
